# Amino acid metabolism > biosynthesis > glutamate family > glutamate-derived amino acids > ornithine > N-acetylglutamate kinase

Organism: Ananas comosus
Source: MapMan bin assignment (PLAZA 5.0)

Genes assigned to this bin (1):
- Aco012831

Identifier: 4.1.1.1.1.2
Parent bin: Amino acid metabolism > biosynthesis > glutamate family > glutamate-derived amino acids > ornithine
